Vesicle trafficking > Golgi-ER retrograde trafficking > vesicle tethering > DSL1 tethering complex > component MIP1
Trifolium pratense, MapMan bin assignment (PLAZA 5.0)

Identifier: 22.2.3.2.2
Parent bin: Vesicle trafficking > Golgi-ER retrograde trafficking > vesicle tethering > DSL1 tethering complex

Genes assigned to this bin (3):
- TPR.G146
- TPR.G6822
- TPR.G25656
